Pathway: Taurine and hypotaurine metabolism - Treponema pedis
KEGG pathway tped00430
Organism: Treponema pedis (Prokaryotes > Bacteria > Spirochaetota > Treponema)
Derived from the reference map by orthology, which does not show that the pathway is active here.
Class: Metabolism > Metabolism of other amino acids

[Phosphate acetyltransferase-acetate kinase pathway, acetyl-CoA => acetate (module M00579, complete in this genome)]
Step 1: Acetyl-CoA <=> Acetyl phosphate. Acetyl-CoA + Orthophosphate <=> CoA + Acetyl phosphate (R00230, EC 2.3.1.8). Catalysed by phosphate acetyltransferase: pta (TPE_1070).
Step 2: Acetyl phosphate <=> Acetate. ATP + Acetate <=> ADP + Acetyl phosphate (R00315, EC 2.7.2.1). Catalysed by acetate kinase: ackA (TPE_1898).

[Further reactions]
L-Glutamate => 2-Oxoglutarate. L-Glutamate + NAD+ + H2O <=> 2-Oxoglutarate + Ammonia + NADH + H+ (R00243, EC 1.4.1.2). Catalysed by glutamate dehydrogenase: gdhA (TPE_2127).

[Modules complete in this genome]
Phosphate acetyltransferase-acetate kinase pathway, acetyl-CoA => acetate (M00579)
